A pathway in Gallus gallus.

How the pathway is wired:
- AKT1 {S477-P at Ser477} inhibits TSC2 {S981-Ub, S664-P, T1462-P, S1155-Ub}
- PKLR leads to AKT1S1 {S183-P at Ser183} (dashed line)
- orf3 binds RHEB
- RHEB leads to MLST8:MTOR {S2478-P at Ser2478}:DEPDC6 {S244-P at Ser244}:RPTOR {S722-P at Ser722} complex
- MLST8:MTOR {S2478-P at Ser2478}:DEPDC6 {S244-P at Ser244}:RPTOR {S722-P at Ser722} complex leads to AKT1S1 {S183-P at Ser183}
- MLST8:MTOR {S2478-P at Ser2478}:DEPDC6 {S244-P at Ser244}:RPTOR {S722-P at Ser722} complex leads to RPS6KB1 (dashed line)
- MLST8:MTOR {S2478-P at Ser2478}:DEPDC6 {S244-P at Ser244}:RPTOR {S722-P at Ser722} complex leads to LARP1 {S766-P at Ser766}
- MLST8:MTOR {S2478-P at Ser2478}:DEPDC6 {S244-P at Ser244}:RPTOR {S722-P at Ser722} complex inhibits (ATG13, RB1CC1 {S1222-P at Ser1222}, ULK1 {S638-P, S623-P, S469-P, S556-P, T660-P})
- RPS6KB1 leads to EIF4B {S459-P, S93-P, S283-P, S422-P, S425-P, S445-P}
- RPS6KB1 leads to RPS6 {S203-Ub, K58-Ub, K143-Ub, S236-P, K149-Ub}
- LAMTOR1 {S98-P at Ser98, K20-Ub at Lys20, S27-P at Ser27, S144-P at Ser144, S42-P at Ser42} leads to MLST8:MTOR {S2478-P at Ser2478}:DEPDC6 {S244-P at Ser244}:RPTOR {S722-P at Ser722} complex
- GSK3 leads to TSC2 {S981-Ub, S664-P, T1462-P, S1155-Ub}
- GSK3 inhibits RHEB
- PRKAA2 inhibits MLST8:MTOR {S2478-P at Ser2478}:DEPDC6 {S244-P at Ser244}:RPTOR {S722-P at Ser722} complex
- VPS41 -- RAB7A {S72-P at Ser72}
- VPS39 -- RAB7A {S72-P at Ser72}
- DEPDC6 {S244-P at Ser244} inhibits MTOR {S2478-P at Ser2478}
- orf3 binds HOPS COMPLEX (VPS16:VPS11:VPS41:VPS18:VPS33A {K278-Ub}:VPS39 complex)
- HOPS COMPLEX (VPS16:VPS11:VPS41:VPS18:VPS33A {K278-Ub}:VPS39 complex) leads to VAMP8 {K47-Ub, K59-Ub}
- VPS33A {K278-Ub} -- SNAREs
- Phagophore [nucleus] leads to Autophagosome/ Late endosome (promoted by CALCOCO2, TMEM59 {K302-Ub, K287-Ub, K315-Ub}, PPP1R9A, OPTN {K435-Ub, K424-Ub, K448-Ub, S526-P}, (ATG13, RB1CC1 {S1222-P at Ser1222}, ULK1 {S638-P, S623-P, S469-P, S556-P, T660-P}), SQSTM1 {S272-P, S306-P}, GABARAPL2 {K13-Ub} (itself with ATG4A, ATG7, ATG3); inhibited by RPS6 {S203-Ub, K58-Ub, K143-Ub, S236-P, K149-Ub}; with ATG5:ATG12:ATG16L1 complex (itself promoted by ATG2B {S1767-P, S255-P, S497-P, S1579-P}))
- Autophagosome/ Late endosome leads to Autophago lysosome (promoted by VAMP8 {K47-Ub, K59-Ub}, Lysosome)
- orf3 binds TAX1BP1
- orf3 binds GABARAPL2 {K13-Ub}
- GABARAPL2 {K13-Ub} -- MAP1LC3B {K42-Ub}
- nsp6 binds PPP1R9A
- nsp6 binds ATG9A {S656-P, S828-P}
- nsp6 binds NBR1
- ATG9A {S656-P, S828-P} leads to Phagophore (dashed line)
- Binding binds Binding

Also drawn, without a connecting line: LAMP2 {K402-Ub}; APOB

Members (43): MLST8, ATG5, VPS16, VPS11, LARP1, ATG13, PRKAA2, TAX1BP1, PKLR, SQSTM1, PPP1R9A, OPTN, MAP1LC3B, ATG7, RAB7A, VPS41, CALCOCO2, GABARAPL2, ATG4A, MTOR, RPS6KB1, ATG3, DEPDC6, RPS6, ATG12, AKT1, RB1CC1, VPS18, ATG16L1, RHEB, RPTOR, ULK1, VPS33A, ATG9A, VPS39, TSC2, EIF4B, LAMP2, APOB, NBR1, TMEM59, LAMTOR1, ATG2B

This is the pathway: Perturbations to host-cell autophagy, induced by SARS-CoV-2 proteins
Gallus gallus pathway, WikiPathways WP4936
This pathway was inferred from Homo sapiens pathway WP4936.gpml (WP4936_r140460) with a 84.0% conversion rate.
Classified as: COVID-19; altered autophagy pathway; infectious disease pathway

Overview of perturbations to host-cell autophagy, induced by distinct proteins of SARS-CoV-2, derived from the network diffusion model and overlaid with the changes in protein levels, ubiquitination and phosphorylation induced by SARS-CoV-2 infection.
Protein phosphorylation sites were added based on information from PhosphoSitePlus (R), www.phosphosite.org.

Diagram labels: Cargo sequestration; Fusion
Notes on components:
- PPP1R9A: Also known as NRB1
- orf3: orf3 has no identifiers, but orf3a and orf3b do, and orf3a is the only one with enough amino acids to be structure in Figure 3
Literature for components:
- nsp6: PMID 33845483
References:
- Alexey Stukalov, Virginie Girault, Vincent Grass, Valter Bergant, Ozge Karayel, Christian Urban, Darya A. Haas, Yiqi Huang, Lila Oubraham, Anqi Wang, Sabri M. Hamad, Antonio Piras, Maria Tanzer, Fynn M. Hansen, Thomas Enghleitner, Maria Reinecke, Teresa M. Lavacca, Rosina Ehmann, Roman Wölfel, Jörg Jores, Bernhard Kuster, Ulrike Protzer, Roland Rad, John Ziebuhr, Volker Thiel, Pietro Scaturro, Matthias Mann, Andreas Pichlmair (2020) Multi-level proteomics reveals host-perturbation strategies of SARS-CoV-2 and SARS-CoV Nature. PMID 33845483